S-adenosylmethioninamine biosynthesis in Inconstantimicrobium porci

Class: Amine and polyamine biosynthesis. Proteins placed by automatic annotation (unreviewed entries).

Sub-pathway: S-adenosylmethioninamine from S-adenosyl-L-methionine
Step 1 of 1: adenosylmethionine decarboxylase (EC 4.1.1.50). Genes: speD (FYJ33_09055, A0A7X2MYQ4)
  S-adenosyl-L-methionine + H(+) = S-adenosyl 3-(methylsulfanyl)propylamine + CO2 [RHEA:15981]
